NAD Metabolism in Planktothrix serta PCC 8927
Subsystem of EMBL GEMs Planktothrix serta PCC 8927, a genome-scale metabolic model of Planktothrix serta PCC 8927. It holds 4 reactions and 2 genes.
The model file names no subsystems; reactions are grouped by the subsystem or pathway that their identifiers have in BiGG, VMH, KEGG or MetaCyc, so a group may be only a fragment of its pathway.

reaction | equation | compartment | EC | gene rule | PMID
Nicotinate-mononucleotide adenylyltransferase | ATP + Deamino-NAD+ + L-Glutamine + H2O -> AMP + L-Glutamate + H+ + NAD+ + Diphosphate | cytosol | 6.3.5.1 | WP_083620634.1 | -
Nicotinamide ribonucleotide phosphohydrolase | H2O + NMN -> Phosphate + N Ribosylnicotinamide C11H15N2O5 | cytosol | 3.1.3.5 | WP_083616957.1 | -
Nucleotide phosphatase | H+ + Nicotinate + Alpha-D-Ribose 1-phosphate -> Phosphate + Nicotinate D-ribonucleoside | cytosol | 2.4.2.1 | - | -
Nicotinate D-ribonucleotide synthase (ATP) | ATP + Nicotinate D-ribonucleoside -> ADP + H+ + Nicotinate D-ribonucleotide | cytosol | 2.7.1.173 | WP_083616957.1 | -

Genes: WP_083620634.1, WP_083616957.1